Protein modification > phosphorylation > TKL protein kinase superfamily > protein kinase (LRR-V)
Schrenkiella parvula, MapMan bin assignment (PLAZA 5.0)

Identifier: 18.4.1.5
Parent bin: Protein modification > phosphorylation > TKL protein kinase superfamily

Genes assigned to this bin (7):
- Sp3g12640
- Sp6g03440
- Sp3g34100
- Sp5g34020
- Sp3g11230
- Sp1g40260
- Sp7g20280
